Organism: Miscanthus sinensis
Source: MapMan bin assignment (PLAZA 5.0)

Genes assigned to this bin (18):
Misin01G307000, Misin01G307100, Misin01G307300, Misin01G307400, Misin02G299100, Misin02G299200, Misin02G299300, Misin05G375000, Misin06G106700, Misin06G294200, Misin16G138100, Misin16G185100, Misin16G185200, Misin16G185300, Misin17G138900, Misin17G185400, MisinT267700, MisinT290800

MapMan bin: Protein homeostasis > proteolysis > protease inhibitor activities > Cystatin protease inhibitor
Identifier: 19.4.6.5
Parent bin: Protein homeostasis > proteolysis > protease inhibitor activities
